Pentose phosphate pathway - Xanthomonas prunicola
KEGG pathway xpr00030
Organism: Xanthomonas prunicola (Prokaryotes > Bacteria > other Gammaproteobacteria > Xanthomonas)
Genes are placed on KEGG's reference pathway by orthology. The organism may not use every step.
Class: Metabolism > Carbohydrate metabolism

The pentose phosphate pathway is a process of glucose turnover that produces NADPH as reducing equivalents and pentoses as essential parts of nucleotides. There are two different phases in the pathway. One is irreversible oxidative phase in which glucose-6P is converted to ribulose-5P by oxidative decarboxylation, and NADPH is generated. The other is reversible non-oxidative phase in which phosphorylated sugars are interconverted to generate xylulose-5P, ribulose-5P, and ribose-5P. Phosphoribosyl pyrophosphate (PRPP) formed from ribose-5P is an activated compound used in the biosynthesis of histidine and purine/pyrimidine nucleotides. This pathway map also shows the Entner-Doudoroff pathway where 6-P-gluconate is dehydrated and then cleaved into pyruvate and glyceraldehyde-3P.

Pentose phosphate pathway (Pentose phosphate cycle) (module M00004, complete in this genome):
Step 1: beta-D-Glucose 6-phosphate => D-Glucono-1,5-lactone 6-phosphate. beta-D-Glucose 6-phosphate + NADP+ <=> D-Glucono-1,5-lactone 6-phosphate + NADPH + H+ (R02736, EC 1.1.1.363, 1.1.1.49). Catalysed by glucose-6-phosphate 1-dehydrogenase: zwf (MUG10_11705), zwf (MUG10_20435). Alternatively: beta-D-Glucose 6-phosphate + NAD+ <=> D-Glucono-1,5-lactone 6-phosphate + NADH + H+ (R10907, EC 1.1.1.363). Catalysed by glucose-6-phosphate 1-dehydrogenase: zwf.
Step 2: D-Glucono-1,5-lactone 6-phosphate => 6-Phospho-D-gluconate. D-Glucono-1,5-lactone 6-phosphate + H2O <=> 6-Phospho-D-gluconate (R02035, EC 3.1.1.31). Catalysed by 6-phosphogluconolactonase: pgl (MUG10_20425).
Step 3: 6-Phospho-D-gluconate => D-Ribulose 5-phosphate. 6-Phospho-D-gluconate + NADP+ <=> D-Ribulose 5-phosphate + CO2 + NADPH + H+ (R01528, EC 1.1.1.44). Catalysed by 6-phosphogluconate dehydrogenase: gnd (MUG10_06750). Alternatively: 6-Phospho-D-gluconate + NAD+ <=> D-Ribulose 5-phosphate + CO2 + NADH + H+ (R10221, EC 1.1.1.343). Catalysed by 6-phosphogluconate dehydrogenase: gnd.
Step 4: D-Ribulose 5-phosphate <=> D-Xylulose 5-phosphate (R01529, EC 5.1.3.1). Catalysed by ribulose-phosphate 3-epimerase: rpe (MUG10_07905).
Step 5: From the product of step 3: D-Ribulose 5-phosphate <=> D-Ribose 5-phosphate. D-Ribose 5-phosphate <=> D-Ribulose 5-phosphate (R01056, EC 5.3.1.6). Catalysed by ribose 5-phosphate isomerase A: rpiA (MUG10_14920); ribose 5-phosphate isomerase B: MUG10_09485.
Step 6: D-Ribose 5-phosphate + D-Xylulose 5-phosphate <=> Sedoheptulose 7-phosphate + D-Glyceraldehyde 3-phosphate. Sedoheptulose 7-phosphate + D-Glyceraldehyde 3-phosphate <=> D-Ribose 5-phosphate + D-Xylulose 5-phosphate (R01641, EC 2.2.1.1). Catalysed by transketolase: tkt (MUG10_15200).
Step 7: Sedoheptulose 7-phosphate + D-Glyceraldehyde 3-phosphate <=> D-Erythrose 4-phosphate + D-Fructose 6-phosphate (R08575, EC 2.2.1.2). Catalysed by transaldolase: MUG10_05565.
Step 8: D-Erythrose 4-phosphate + D-Xylulose 5-phosphate <=> D-Fructose 6-phosphate + D-Glyceraldehyde 3-phosphate. D-Fructose 6-phosphate + D-Glyceraldehyde 3-phosphate <=> D-Erythrose 4-phosphate + D-Xylulose 5-phosphate (R01067, EC 2.2.1.1). Catalysed by transketolase: tkt.
Step 9: D-Fructose 6-phosphate <=> alpha-D-Glucose 6-phosphate. alpha-D-Glucose 6-phosphate <=> D-Fructose 6-phosphate (R13199, EC 5.3.1.9). Catalysed by glucose-6-phosphate isomerase: pgi (MUG10_00030).
Step 10: alpha-D-Glucose 6-phosphate <=> beta-D-Glucose 6-phosphate (R02739, EC 5.3.1.9). Catalysed by glucose-6-phosphate isomerase: pgi.

Further reactions:
  D-Fructose 6-phosphate => D-Fructose 1,6-bisphosphate. ATP + D-Fructose 6-phosphate <=> ADP + D-Fructose 1,6-bisphosphate (R00756, EC 2.7.1.11). Catalysed by ATP-dependent phosphofructokinase / diphosphate-dependent phosphofructokinase: MUG10_14785.
  D-Fructose 1,6-bisphosphate <=> D-Glyceraldehyde 3-phosphate. D-Fructose 1,6-bisphosphate <=> Glycerone phosphate + D-Glyceraldehyde 3-phosphate (R01068, EC 4.1.2.13). Catalysed by fructose-bisphosphate aldolase, class I: MUG10_15365.
  6-Phospho-D-gluconate => 2-Dehydro-3-deoxy-6-phospho-D-gluconate. 6-Phospho-D-gluconate <=> 2-Dehydro-3-deoxy-6-phospho-D-gluconate + H2O (R02036, EC 4.2.1.12). Catalysed by phosphogluconate dehydratase: edd (MUG10_20420).
  D-Ribose 5-phosphate <=> 5-Phospho-alpha-D-ribose 1-diphosphate. ATP + D-Ribose 5-phosphate <=> AMP + 5-Phospho-alpha-D-ribose 1-diphosphate (R01049, EC 2.7.6.1). Catalysed by ribose-phosphate pyrophosphokinase: MUG10_05325.
  2-Dehydro-3-deoxy-D-gluconate => 2-Dehydro-3-deoxy-6-phospho-D-gluconate. ATP + 2-Dehydro-3-deoxy-D-gluconate <=> ADP + 2-Dehydro-3-deoxy-6-phospho-D-gluconate (R01541, EC 2.7.1.45). Catalysed by 2-dehydro-3-deoxygluconokinase: MUG10_09715.
  D-Fructose 6-phosphate <=> D-Fructose 1,6-bisphosphate. Diphosphate + D-Fructose 6-phosphate <=> Orthophosphate + D-Fructose 1,6-bisphosphate (R00764, EC 2.7.1.90). Catalysed by ATP-dependent phosphofructokinase / diphosphate-dependent phosphofructokinase: MUG10_14785.
  D-Fructose 1,6-bisphosphate => D-Fructose 6-phosphate. D-Fructose 1,6-bisphosphate + H2O <=> D-Fructose 6-phosphate + Orthophosphate (R00762, EC 3.1.3.11). Catalysed by fructose-1,6-bisphosphatase I: MUG10_09805.
  alpha-D-Glucose 6-phosphate <=> beta-D-Fructose 6-phosphate (R02740, EC 5.3.1.9). Catalysed by glucose-6-phosphate isomerase: pgi.
  D-Gluconic acid => 6-Phospho-D-gluconate. ATP + D-Gluconic acid <=> ADP + 6-Phospho-D-gluconate (R01737, EC 2.7.1.12). Catalysed by gluconokinase: MUG10_11235.
  D-Gluconic acid <=> 2-Keto-D-gluconic acid. D-Gluconic acid + NADP+ <=> 2-Keto-D-gluconic acid + NADPH + H+ (R01739, EC 1.1.1.215). Catalysed by glyoxylate/hydroxypyruvate/2-ketogluconate reductase: MUG10_18255.
  D-Glucono-1,5-lactone => D-Gluconic acid. D-Glucono-1,5-lactone + H2O <=> D-Gluconic acid (R01519, EC 3.1.1.17). Catalysed by gluconolactonase: MUG10_11060.
  D-Ribose <=> D-Ribose 5-phosphate. ATP + D-Ribose <=> ADP + D-Ribose 5-phosphate (R01051, EC 2.7.1.15). Catalysed by ribokinase: MUG10_05895.
  alpha-D-Ribose 1-phosphate <=> D-Ribose 5-phosphate (R01057, EC 5.4.2.2). Catalysed by phosphomannomutase / phosphoglucomutase: MUG10_12415, MUG10_14025.
  Deoxyribose <=> 2-Deoxy-D-ribose 5-phosphate. 2-Deoxy-D-ribose 5-phosphate + ADP <=> Deoxyribose + ATP (R02750, EC 2.7.1.15). Catalysed by ribokinase: MUG10_05895.
  D-Glucose => D-Glucono-1,5-lactone. D-Glucose + Ubiquinone <=> D-Glucono-1,5-lactone + Ubiquinol (R06620, EC 1.1.5.2). Catalysed by quinoprotein glucose dehydrogenase: MUG10_15765.

Modules complete in this genome:
  Pentose phosphate pathway (Pentose phosphate cycle) (M00004)
  PRPP biosynthesis, ribose-5P => PRPP (M00005)
  Pentose phosphate pathway, oxidative phase, glucose-6P => ribulose-5P (M00006)
  Pentose phosphate pathway, non-oxidative phase, fructose-6P => ribose-5P (M00007)
